One subsystem of Path2Models BMID000000141336, a genome-scale metabolic model of Ricinus communis: 1 reaction and 1 gene.
The model assigns no subsystems; reactions are grouped by the KEGG pathway of their KEGG reaction, so a group may be only a fragment of its pathway. Arrows are two-way because the pipeline did not curate directions.

1. Urea amidohydrolase, EC 3.5.1.5
   2 H(+) + urea + H2O <=> CO(2) + 2 NH4(+)  (intracellular)
   Genes: LOC8278419
   KEGG R00131

Subsystem: Atrazine degradation